FMN biosynthesis in Listeria innocua

Class: Cofactor biosynthesis. Proteins placed by automatic annotation (unreviewed entries).

Sub-pathway: FMN from riboflavin (ATP route)
Step 1 of 1: riboflavin kinase (EC 2.7.1.26); FAD synthase (EC 2.7.7.2). Genes: ribC (C0LWW6)
  riboflavin + ATP = FMN + ADP + H(+) [RHEA:14357]
  FMN + ATP + H(+) = FAD + diphosphate [RHEA:17237]
